Pathway: Metabolism of xenobiotics by cytochrome P450 - Muntiacus reevesi (Reeves' muntjac)
KEGG pathway mree00980
Organism: Muntiacus reevesi (Reeves' muntjac) (Eukaryotes > Animals > Mammals > Artiodactyla)
Projected from a reference pathway through KEGG orthologs, so not all of it need apply to this organism.
Class: Metabolism > Xenobiotics biodegradation and metabolism

[Reactions]
  Naphthalene => (1S,2R)-Naphthalene 1,2-oxide + (1R,2S)-Naphthalene 1,2-oxide. Naphthalene + NADPH + Oxygen + H+ <=> (1R,2S)-Naphthalene 1,2-oxide + NADP+ + H2O (R07000, EC 1.14.14.1, 1.14.14.-). Catalysed by cytochrome P450 family 1 subfamily A1: 136147055; cytochrome P450 family 1 subfamily A2: CYP1A2 (136147208); cytochrome P450 family 2 subfamily E1: CYP2E1 (136158385); cytochrome P450 family 2 subfamily F: CYP2F1 (136158782); cytochrome P450 family 2 subfamily S1: CYP2S1 (136158788).
  (1R,2S)-Naphthalene 1,2-oxide => (1R)-Hydroxy-(2R)-glutathionyl-1,2-dihydronaphthalene. (1R,2S)-Naphthalene 1,2-oxide + Glutathione <=> (1R)-Hydroxy-(2R)-glutathionyl-1,2-dihydronaphthalene (R07002, EC 2.5.1.18). Catalysed by prostaglandin-H2 D-isomerase / glutathione transferase: HPGDS (136147912); glutathione S-transferase P: GSTP1 (136168870), 136168871.
  (1R,2S)-Naphthalene 1,2-oxide => 1,2-Dihydronaphthalene-1,2-diol. (1R,2S)-Naphthalene 1,2-oxide + H2O <=> 1,2-Dihydronaphthalene-1,2-diol (R07013, EC 3.3.2.9). Catalysed by microsomal epoxide hydrolase: EPHX1 (136168284).
  1,2-Dihydronaphthalene-1,2-diol => Naphthalene-1,2-diol. 1,2-Dihydronaphthalene-1,2-diol + NADP+ <=> Naphthalene-1,2-diol + NADPH + H+ (R07015, EC 1.3.1.20). Catalysed by dihydrodiol dehydrogenase / D-xylose 1-dehydrogenase (NADP): DHDH (136161529).
  (1S,2R)-Naphthalene 1,2-oxide => (1R)-Glutathionyl-(2R)-hydroxy-1,2-dihydronaphthalene. (1S,2R)-Naphthalene 1,2-oxide + Glutathione <=> (1R)-Glutathionyl-(2R)-hydroxy-1,2-dihydronaphthalene (R07003, EC 2.5.1.18). Catalysed by prostaglandin-H2 D-isomerase / glutathione transferase: HPGDS; glutathione S-transferase P: GSTP1, 136168871.
  (1S,2R)-Naphthalene 1,2-oxide => (1S)-Hydroxy-(2S)-glutathionyl-1,2-dihydronaphthalene. (1S,2R)-Naphthalene 1,2-oxide + Glutathione <=> (1S)-Hydroxy-(2S)-glutathionyl-1,2-dihydronaphthalene (R07004, EC 2.5.1.18). Catalysed by prostaglandin-H2 D-isomerase / glutathione transferase: HPGDS; glutathione S-transferase P: GSTP1, 136168871.
  (1S,2R)-Naphthalene 1,2-oxide => 1,2-Dihydronaphthalene-1,2-diol. (1S,2R)-Naphthalene 1,2-oxide + H2O <=> 1,2-Dihydronaphthalene-1,2-diol (R07014, EC 3.3.2.9). Catalysed by microsomal epoxide hydrolase: EPHX1.
  Naphthalene => (1S,2R)-Naphthalene 1,2-oxide + (1R,2S)-Naphthalene 1,2-oxide. Naphthalene + NADPH + Oxygen + H+ <=> (1S,2R)-Naphthalene 1,2-oxide + NADP+ + H2O (R07001, EC 1.14.14.1, 1.14.14.-). Catalysed by cytochrome P450 family 1 subfamily A1: 136147055; cytochrome P450 family 1 subfamily A2: CYP1A2; cytochrome P450 family 2 subfamily E1: CYP2E1; cytochrome P450 family 2 subfamily F: CYP2F1; cytochrome P450 family 2 subfamily S1: CYP2S1.
  1-Nitronaphthalene => 1-Nitronaphthalene-5,6-oxide + 1-Nitronaphthalene-7,8-oxide. 1-Nitronaphthalene + NADPH + Oxygen + H+ <=> 1-Nitronaphthalene-7,8-oxide + NADP+ + H2O (R07021, EC 1.14.14.1, 1.14.14.-). Catalysed by cytochrome P450 family 1 subfamily A1: 136147055; cytochrome P450 family 1 subfamily A2: CYP1A2; cytochrome P450 family 2 subfamily E1: CYP2E1.
  1-Nitronaphthalene-7,8-oxide => 1-Nitro-7-hydroxy-8-glutathionyl-7,8-dihydronaphthalene. 1-Nitronaphthalene-7,8-oxide + Glutathione <=> 1-Nitro-7-hydroxy-8-glutathionyl-7,8-dihydronaphthalene (R07023, EC 2.5.1.18). Catalysed by prostaglandin-H2 D-isomerase / glutathione transferase: HPGDS; glutathione S-transferase P: GSTP1, 136168871.
  1-Nitronaphthalene-7,8-oxide => 1-Nitro-7-glutathionyl-8-hydroxy-7,8-dihydronaphthalene. 1-Nitronaphthalene-7,8-oxide + Glutathione <=> 1-Nitro-7-glutathionyl-8-hydroxy-7,8-dihydronaphthalene (R07024, EC 2.5.1.18). Catalysed by prostaglandin-H2 D-isomerase / glutathione transferase: HPGDS; glutathione S-transferase P: GSTP1, 136168871.
  1-Nitronaphthalene-5,6-oxide => 1-Nitro-5-hydroxy-6-glutathionyl-5,6-dihydronaphthalene. 1-Nitronaphthalene-5,6-oxide + Glutathione <=> 1-Nitro-5-hydroxy-6-glutathionyl-5,6-dihydronaphthalene (R07025, EC 2.5.1.18). Catalysed by prostaglandin-H2 D-isomerase / glutathione transferase: HPGDS; glutathione S-transferase P: GSTP1, 136168871.
  1-Nitronaphthalene-5,6-oxide => 1-Nitro-5-glutathionyl-6-hydroxy-5,6-dihydronaphthalene. 1-Nitronaphthalene-5,6-oxide + Glutathione <=> 1-Nitro-5-glutathionyl-6-hydroxy-5,6-dihydronaphthalene (R07026, EC 2.5.1.18). Catalysed by prostaglandin-H2 D-isomerase / glutathione transferase: HPGDS; glutathione S-transferase P: GSTP1, 136168871.
  1-Nitronaphthalene-5,6-oxide => 1-Nitro-5,6-dihydroxy-dihydronaphthalene. 1-Nitronaphthalene-5,6-oxide + H2O <=> 1-Nitro-5,6-dihydroxy-dihydronaphthalene (R07027, EC 3.3.2.9). Catalysed by microsomal epoxide hydrolase: EPHX1.
  1-Nitronaphthalene => 1-Nitronaphthalene-5,6-oxide + 1-Nitronaphthalene-7,8-oxide. 1-Nitronaphthalene + NADPH + Oxygen + H+ <=> 1-Nitronaphthalene-5,6-oxide + NADP+ + H2O (R07022, EC 1.14.14.1, 1.14.14.-). Catalysed by cytochrome P450 family 1 subfamily A1: 136147055; cytochrome P450 family 1 subfamily A2: CYP1A2; cytochrome P450 family 2 subfamily E1: CYP2E1.
  Bromobenzene => Bromobenzene-3,4-oxide. Bromobenzene + NADPH + Oxygen + H+ <=> Bromobenzene-3,4-oxide + NADP+ + H2O (R07066, EC 1.14.14.-). Catalysed by cytochrome P450 family 2 subfamily E1: CYP2E1.
  Bromobenzene-3,4-oxide => 3,4-Dihydro-3-hydroxy-4-S-glutathionyl bromobenzene. Bromobenzene-3,4-oxide + Glutathione <=> 3,4-Dihydro-3-hydroxy-4-S-glutathionyl bromobenzene (R07069, EC 2.5.1.18). Catalysed by prostaglandin-H2 D-isomerase / glutathione transferase: HPGDS; glutathione S-transferase P: GSTP1, 136168871.
  Bromobenzene-3,4-oxide => Bromobenzene-3,4-dihydrodiol. Bromobenzene-3,4-oxide + H2O <=> Bromobenzene-3,4-dihydrodiol (R07071, EC 3.3.2.9). Catalysed by microsomal epoxide hydrolase: EPHX1.
  4-Bromophenol => 4-Bromophenol-2,3-epoxide. 4-Bromophenol + NADPH + Oxygen + H+ <=> 4-Bromophenol-2,3-epoxide + NADP+ + H2O (R07075, EC 1.14.14.-). Catalysed by cytochrome P450 family 2 subfamily E1: CYP2E1.
  Bromobenzene => Bromobenzene-2,3-oxide. Bromobenzene + NADPH + Oxygen + H+ <=> Bromobenzene-2,3-oxide + NADP+ + H2O (R07068, EC 1.14.14.-). Catalysed by cytochrome P450 family 2 subfamily E1: CYP2E1.
  Bromobenzene-2,3-oxide => 2,3-Dihydro-2-S-glutathionyl-3-hydroxy bromobenzene. Bromobenzene-2,3-oxide + Glutathione <=> 2,3-Dihydro-2-S-glutathionyl-3-hydroxy bromobenzene (R07070, EC 2.5.1.18). Catalysed by prostaglandin-H2 D-isomerase / glutathione transferase: HPGDS; glutathione S-transferase P: GSTP1, 136168871.
  Bromobenzene-2,3-oxide => Bromobenzene-2,3-dihydrodiol. Bromobenzene-2,3-oxide + H2O <=> Bromobenzene-2,3-dihydrodiol (R07072, EC 3.3.2.9). Catalysed by microsomal epoxide hydrolase: EPHX1.
  Benzo[a]pyrene => Benzo[a]pyrene-4,5-oxide + Benzo[a]pyrene-9,10-oxide + Benzo[a]pyrene-7,8-oxide. Benzo[a]pyrene + NADPH + Oxygen + H+ <=> Benzo[a]pyrene-9,10-oxide + NADP+ + H2O (R07079, EC 1.14.14.1). Catalysed by cytochrome P450 family 1 subfamily A1: 136147055; cytochrome P450 family 1 subfamily B1: CYP1B1 (136164458).
  Benzo[a]pyrene-7,8-oxide => Benzo[a]pyrene-7,8-dihydrodiol. Benzo[a]pyrene-7,8-oxide + H2O <=> Benzo[a]pyrene-7,8-dihydrodiol (R07082, EC 3.3.2.9). Catalysed by microsomal epoxide hydrolase: EPHX1.
  Benzo[a]pyrene-7,8-dihydrodiol => 7,8-Dihydro-7-hydroxy-8-S-glutathionyl-benzo[a]pyrene. Benzo[a]pyrene-7,8-dihydrodiol + Glutathione <=> 7,8-Dihydro-7-hydroxy-8-S-glutathionyl-benzo[a]pyrene + H2O (R07084, EC 2.5.1.18). Catalysed by prostaglandin-H2 D-isomerase / glutathione transferase: HPGDS; glutathione S-transferase P: GSTP1, 136168871.
  Benzo[a]pyrene-7,8-dihydrodiol => Benzo[a]pyrene-7,8-dihydrodiol-9,10-oxide. Benzo[a]pyrene-7,8-dihydrodiol + NADPH + Oxygen + H+ <=> Benzo[a]pyrene-7,8-dihydrodiol-9,10-oxide + NADP+ + H2O (R07085, EC 1.14.14.1). Catalysed by cytochrome P450 family 1 subfamily A1: 136147055; cytochrome P450 family 1 subfamily B1: CYP1B1.
  9-Hydroxybenzo[a]pyrene => 9-Hydroxybenzo[a]pyrene-4,5-oxide. 9-Hydroxybenzo[a]pyrene + NADPH + Oxygen + H+ <=> 9-Hydroxybenzo[a]pyrene-4,5-oxide + NADP+ + H2O (R07087, EC 1.14.14.1). Catalysed by cytochrome P450 family 1 subfamily A1: 136147055; cytochrome P450 family 1 subfamily B1: CYP1B1.
  Benzo[a]pyrene-4,5-oxide => 4,5-Dihydro-4-hydroxy-5-S-glutathionyl-benzo[a]pyrene. Benzo[a]pyrene-4,5-oxide + Glutathione <=> 4,5-Dihydro-4-hydroxy-5-S-glutathionyl-benzo[a]pyrene (R07083, EC 2.5.1.18). Catalysed by prostaglandin-H2 D-isomerase / glutathione transferase: HPGDS; glutathione S-transferase P: GSTP1, 136168871.
  Benzo[a]pyrene => Benzo[a]pyrene-4,5-oxide + Benzo[a]pyrene-9,10-oxide + Benzo[a]pyrene-7,8-oxide. Benzo[a]pyrene + NADPH + Oxygen + H+ <=> Benzo[a]pyrene-7,8-oxide + NADP+ + H2O (R07080, EC 1.14.14.1). Catalysed by cytochrome P450 family 1 subfamily A1: 136147055; cytochrome P450 family 1 subfamily B1: CYP1B1.
  Benzo[a]pyrene => Benzo[a]pyrene-4,5-oxide + Benzo[a]pyrene-9,10-oxide + Benzo[a]pyrene-7,8-oxide. Benzo[a]pyrene + NADPH + Oxygen + H+ <=> Benzo[a]pyrene-4,5-oxide + NADP+ + H2O (R07081, EC 1.14.14.1). Catalysed by cytochrome P450 family 1 subfamily A1: 136147055; cytochrome P450 family 1 subfamily B1: CYP1B1.
  1,1-Dichloroethylene => 2,2-Dichloroacetaldehyde. 1,1-Dichloroethylene + NADPH + Oxygen + H+ <=> 2,2-Dichloroacetaldehyde + NADP+ + H2O (R07088, EC 1.14.14.-). Catalysed by cytochrome P450 family 2 subfamily E1: CYP2E1.
  2,2-Dichloroacetaldehyde => S-(2,2-Dichloro-1-hydroxy)ethyl glutathione. 2,2-Dichloroacetaldehyde + Glutathione <=> S-(2,2-Dichloro-1-hydroxy)ethyl glutathione (R07091, EC 2.5.1.18). Catalysed by prostaglandin-H2 D-isomerase / glutathione transferase: HPGDS; glutathione S-transferase P: GSTP1, 136168871.
  1,1-Dichloroethylene => 1,1-Dichloroethylene epoxide. 1,1-Dichloroethylene + NADPH + Oxygen + H+ <=> 1,1-Dichloroethylene epoxide + NADP+ + H2O (R07089, EC 1.14.14.-). Catalysed by cytochrome P450 family 2 subfamily E1: CYP2E1.
  1,1-Dichloroethylene epoxide => 2-(S-Glutathionyl)acetyl chloride. 1,1-Dichloroethylene epoxide + Glutathione <=> 2-(S-Glutathionyl)acetyl chloride + Hydrochloric acid (R07092, EC 2.5.1.18). Catalysed by prostaglandin-H2 D-isomerase / glutathione transferase: HPGDS; glutathione S-transferase P: GSTP1, 136168871.
  2-(S-Glutathionyl)acetyl chloride => 2-(S-Glutathionyl)acetyl glutathione. 2-(S-Glutathionyl)acetyl chloride + Glutathione <=> 2-(S-Glutathionyl)acetyl glutathione + Hydrochloric acid (R07094, EC 2.5.1.18). Catalysed by prostaglandin-H2 D-isomerase / glutathione transferase: HPGDS; glutathione S-transferase P: GSTP1, 136168871.
  1,1-Dichloroethylene => Chloroacetyl chloride. 1,1-Dichloroethylene + NADPH + Oxygen + H+ <=> Chloroacetyl chloride + NADP+ + H2O (R07090, EC 1.14.14.-). Catalysed by cytochrome P450 family 2 subfamily E1: CYP2E1.
  Chloroacetyl chloride => S-(2-Chloroacetyl)glutathione. Chloroacetyl chloride + Glutathione <=> S-(2-Chloroacetyl)glutathione + Hydrochloric acid (R07093, EC 2.5.1.18). Catalysed by prostaglandin-H2 D-isomerase / glutathione transferase: HPGDS; glutathione S-transferase P: GSTP1, 136168871.
  Trichloroethene => TCE epoxide. Trichloroethene + NADPH + Oxygen + H+ <=> TCE epoxide + NADP+ + H2O (R07098, EC 1.14.14.1, 1.14.14.-). Catalysed by cytochrome P450 family 1 subfamily A1: 136147055; cytochrome P450 family 1 subfamily A2: CYP1A2; cytochrome P450 family 2 subfamily E1: CYP2E1.
  Trichloroethene <=> Chloral. Trichloroethene + NADPH + Oxygen + H+ <=> Chloral + NADP+ + H2O (R07099, EC 1.14.14.1, 1.14.14.-). Catalysed by cytochrome P450 family 1 subfamily A1: 136147055; cytochrome P450 family 1 subfamily A2: CYP1A2; cytochrome P450 family 2 subfamily E1: CYP2E1.
  Chloral hydrate => Trichloroacetate. Chloral hydrate + NAD+ <=> Trichloroacetate + NADH + H+ (R07104, EC 1.2.1.5). Catalysed by aldehyde dehydrogenase (NAD(P)+): ALDH3A1 (136150149), 136168872, ALDH3B1 (136169807).
  Chloral hydrate => Trichloroethanol. Chloral hydrate + NADH + H+ <=> Trichloroethanol + NAD+ + H2O (R07105, EC 1.1.1.1). Catalysed by S-(hydroxymethyl)glutathione dehydrogenase / alcohol dehydrogenase: 136147838; alcohol dehydrogenase 1/7: 136147841; alcohol dehydrogenase 6: 136147877; alcohol dehydrogenase 4: 136147907.
  Trichloroethanol <=> Trichloroethanol glucuronide. Trichloroethanol + UDP-glucuronate <=> Trichloroethanol glucuronide + UDP (R07106, EC 2.4.1.17). Catalysed by glucuronosyltransferase: 136152637, 136152651, 136152659, 136152689, 136164920.
  Trichloroethanol => Trichloroacetate. Trichloroethanol + 2 NADPH + 2 Oxygen + 2 H+ <=> Trichloroacetate + 2 NADP+ + 3 H2O (R07107, EC 1.14.14.-). Catalysed by cytochrome P450 family 2 subfamily E1: CYP2E1.
  Trichloroethene => S-(1,2-Dichlorovinyl)glutathione. Trichloroethene + Glutathione <=> S-(1,2-Dichlorovinyl)glutathione + Hydrochloric acid (R07100, EC 2.5.1.18). Catalysed by prostaglandin-H2 D-isomerase / glutathione transferase: HPGDS; glutathione S-transferase P: GSTP1, 136168871.
  1,2-Dibromoethane => 2-Bromoacetaldehyde. 1,2-Dibromoethane + NADPH + Oxygen + H+ <=> 2-Bromoacetaldehyde + NADP+ + H2O + Hydrobromic acid (R07112, EC 1.14.14.-). Catalysed by cytochrome P450 family 2 subfamily E1: CYP2E1.
  2-Bromoacetaldehyde => S-(Formylmethyl)glutathione. 2-Bromoacetaldehyde + Glutathione <=> S-(Formylmethyl)glutathione + Hydrobromic acid (R07116, EC 2.5.1.18). Catalysed by prostaglandin-H2 D-isomerase / glutathione transferase: HPGDS; glutathione S-transferase P: GSTP1, 136168871.
  1,2-Dibromoethane => Glutathione episulfonium ion. 1,2-Dibromoethane + Glutathione + H+ <=> Glutathione episulfonium ion + 2 Hydrobromic acid (R07113, EC 2.5.1.18). Catalysed by prostaglandin-H2 D-isomerase / glutathione transferase: HPGDS; glutathione S-transferase P: GSTP1, 136168871.
  Aflatoxin B1 => Aflatoxin M1. Aflatoxin B1 + Oxygen + NADPH + H+ <=> Aflatoxin M1 + H2O + NADP+ (R09405, EC 1.14.14.1). Catalysed by cytochrome P450 family 1 subfamily A2: CYP1A2.
  Aflatoxin B1 => Aflatoxin B1-endo-8,9-epoxide. Aflatoxin B1 + Oxygen + NADPH + H+ <=> Aflatoxin B1-endo-8,9-epoxide + H2O + NADP+ (R09407, EC 1.14.14.1). Catalysed by cytochrome P450 family 1 subfamily A2: CYP1A2.
  Aflatoxin B1 => Aflatoxin B1-exo-8,9-epoxide. Aflatoxin B1 + Oxygen + NADPH + H+ <=> Aflatoxin B1-exo-8,9-epoxide + H2O + NADP+ (R09408, EC 1.14.14.1). Catalysed by cytochrome P450 family 1 subfamily A2: CYP1A2.
  Aflatoxin B1-exo-8,9-epoxide => Aflatoxin B1exo-8,9-epoxide-GSH. Aflatoxin B1-exo-8,9-epoxide + Glutathione <=> Aflatoxin B1exo-8,9-epoxide-GSH (R09409, EC 2.5.1.18). Catalysed by prostaglandin-H2 D-isomerase / glutathione transferase: HPGDS; glutathione S-transferase P: GSTP1, 136168871.
  Aflatoxin B1-exo-8,9-epoxide => Aflatoxin B1 diol. Aflatoxin B1-exo-8,9-epoxide + H2O <=> Aflatoxin B1 diol (R09410, EC 3.3.2.9). Catalysed by microsomal epoxide hydrolase: EPHX1.
  7,12-Dimethylbenz[a]anthracene => 1a,11b-Dihydro-4,9-dimethylbenz[a]anthra[3,4-b]oxirene. 7,12-Dimethylbenz[a]anthracene + Oxygen + NADPH + H+ <=> 1a,11b-Dihydro-4,9-dimethylbenz[a]anthra[3,4-b]oxirene + H2O + NADP+ (R09416, EC 1.14.14.1). Catalysed by cytochrome P450 family 1 subfamily B1: CYP1B1.
  1a,11b-Dihydro-4,9-dimethylbenz[a]anthra[3,4-b]oxirene => trans-3,4-Dihydro-3,4-dihydroxy-7,12-dimethylbenz[a]anthracene. 1a,11b-Dihydro-4,9-dimethylbenz[a]anthra[3,4-b]oxirene + H2O <=> trans-3,4-Dihydro-3,4-dihydroxy-7,12-dimethylbenz[a]anthracene (R09417, EC 3.3.2.9). Catalysed by microsomal epoxide hydrolase: EPHX1.
  trans-3,4-Dihydro-3,4-dihydroxy-7,12-dimethylbenz[a]anthracene => (1aalpha,2beta,3alpha,11calpha)-1a,2,3,11c-Tetrahydro-6,11-dimethylbenzo[6,7]phenanthro[3,4-b]oxirene-2,3-diol. trans-3,4-Dihydro-3,4-dihydroxy-7,12-dimethylbenz[a]anthracene + Oxygen + NADPH + H+ <=> (1aalpha,2beta,3alpha,11calpha)-1a,2,3,11c-Tetrahydro-6,11-dimethylbenzo[6,7]phenanthro[3,4-b]oxirene-2,3-diol + H2O + NADP+ (R09418, EC 1.14.14.1). Catalysed by cytochrome P450 family 1 subfamily A1: 136147055; cytochrome P450 family 1 subfamily B1: CYP1B1.
  4-(N-Nitrosomethylamino)-1-(3-pyridyl)-1-butanone => 4-(Methylnitrosamino)-1-(3-pyridyl)-1-butanol. 4-(N-Nitrosomethylamino)-1-(3-pyridyl)-1-butanone + NADPH + H+ <=> 4-(Methylnitrosamino)-1-(3-pyridyl)-1-butanol + NADP+ (R09420, EC 1.1.1.146, 1.1.1.184). Catalysed by carbonyl reductase 1: CBR1 (136173119); carbonyl reductase 2: 136149462; carbonyl reductase 3: CBR3 (136173308); corticosteroid 11-beta-dehydrogenase isozyme 1: HSD11B1L (136155825), HSD11B1 (136168614).
  Links 4-(Methylnitrosamino)-1-(3-pyridyl)-1-butanol and 4-(Methylnitrosamino)-1-(3-pyridyl)-1-butanol glucuronide. 4-(Methylnitrosamino)-1-(3-pyridyl)-1-butanol + UDP-glucuronate <=> 4-(Methylnitrosamino)-1-(3-pyridyl)-1-butanol glucuronide + UDP (R09426, EC 2.4.1.17). Catalysed by glucuronosyltransferase: 136152637, 136152651, 136152659, 136152689, 136164920.
  Links 4-(Methylnitrosamino)-1-(3-pyridyl)-1-butanol and NNAL-N-glucuronide. 4-(Methylnitrosamino)-1-(3-pyridyl)-1-butanol + UDP-glucuronate <=> NNAL-N-glucuronide + UDP (R09427, EC 2.4.1.17). Catalysed by glucuronosyltransferase: 136152637, 136152651, 136152659, 136152689, 136164920.
  4-(N-Nitrosomethylamino)-1-(3-pyridyl)-1-butanone => 4-[(Hydroxymethyl)nitrosoamino]-1-(3-pyridinyl)-1-butanone. 4-(N-Nitrosomethylamino)-1-(3-pyridyl)-1-butanone + Oxygen + NADPH + H+ <=> 4-[(Hydroxymethyl)nitrosoamino]-1-(3-pyridinyl)-1-butanone + H2O + NADP+ (R09421, EC 1.14.14.-). Catalysed by cytochrome P450 family 2 subfamily E1: CYP2E1.
  4-(N-Nitrosomethylamino)-1-(3-pyridyl)-1-butanone => 4-Hydroxy-4-(methylnitrosoamino)-1-(3-pyridinyl)-1-butanone. 4-(N-Nitrosomethylamino)-1-(3-pyridyl)-1-butanone + Oxygen + NADPH + H+ <=> 4-Hydroxy-4-(methylnitrosoamino)-1-(3-pyridinyl)-1-butanone + H2O + NADP+ (R09423, EC 1.14.14.1). Catalysed by cytochrome P450 family 1 subfamily A1: 136147055.
  7,12-Dimethylbenz[a]anthracene => 7,12-Dimethylbenz[a]anthracene 5,6-oxide. 7,12-Dimethylbenz[a]anthracene + Oxygen + NADPH + H+ <=> 7,12-Dimethylbenz[a]anthracene 5,6-oxide + H2O + NADP+ (R09442, EC 1.14.14.1). Catalysed by cytochrome P450 family 1 subfamily A1: 136147055; cytochrome P450 family 1 subfamily B1: CYP1B1.
  7,12-Dimethylbenz[a]anthracene 5,6-oxide => trans-5,6-Dihydro-5,6-dihydroxy-7,12-dimethylbenz[a]anthracene. 7,12-Dimethylbenz[a]anthracene 5,6-oxide + H2O <=> trans-5,6-Dihydro-5,6-dihydroxy-7,12-dimethylbenz[a]anthracene (R09443, EC 3.3.2.9). Catalysed by microsomal epoxide hydrolase: EPHX1.
